One subsystem of Path2Models BMID000000142098, a genome-scale metabolic model of Mycobacterium liflandii (strain 128FXT): 3 reactions and 1 gene.
The model assigns no subsystems; reactions are grouped by the KEGG pathway of their KEGG reaction, so a group may be only a fragment of its pathway. Arrows are two-way because the pipeline did not curate directions.

reaction | equation | compartment | EC | gene rule | PMID
Donor:hydrogen-peroxide oxidoreductase | 4-hydroxycinnamyl alcohol <-> p-hydroxyphenyl lignin | intracellular | 1.11.1.21, 1.11.1.7 | MULP_02920 | -
Donor:hydrogen-peroxide oxidoreductase | coniferol <-> guaiacyl lignin | intracellular | 1.11.1.21, 1.11.1.7 | MULP_02920 | -
Donor:hydrogen-peroxide oxidoreductase | sinapyl alcohol <-> syringal lignin | intracellular | 1.11.1.21, 1.11.1.7 | MULP_02920 | -

Subsystem: Phenylpropanoid biosynthesis